Pentose and glucuronate interconversion in Muricoccus roseus

Class: Carbohydrate metabolism. Proteins placed by automatic annotation (unreviewed entries).

Member: mannonate dehydratase (EC 4.2.1.8). Genes: uxuA (SAMN02745194_01263, A0A1M6ESQ3)
  D-mannonate = 2-dehydro-3-deoxy-D-gluconate + H2O [RHEA:20097]
